Organism: Solanum lycopersicum
Source: MapMan bin assignment (PLAZA 5.0)

Genes assigned to this bin (3):
- LOC101254152 (large ribosomal subunit protein eL34)
- Solyc06g069860.4
- LOC101266720 (large ribosomal subunit protein eL34)

MapMan bin: Protein biosynthesis > ribosome biogenesis > large ribosomal subunit (LSU) > LSU proteome > component RPL34
Identifier: 17.1.2.1.34
Parent bin: Protein biosynthesis > ribosome biogenesis > large ribosomal subunit (LSU) > LSU proteome
